Protein modification > glycosylation > N-linked glycosylation > dolichol-phosphate biosynthesis > dehydro-dolichyl diphosphate synthase (DPS)
Chara braunii, MapMan bin assignment (PLAZA 5.0)

Identifier: 18.1.1.1.2
Parent bin: Protein modification > glycosylation > N-linked glycosylation > dolichol-phosphate biosynthesis

Genes assigned to this bin (1):
- CBR_g26172
